Phospholipid metabolism in Mycoplasma marinum

Class: Lipid metabolism. Proteins placed by automatic annotation (unreviewed entries).

Member: acyl phosphate:glycerol-3-phosphate acyltransferase (EC 2.3.1.275). Genes: plsY (C4B24_03315, A0A4R0XTE5)
  an acyl phosphate + sn-glycerol 3-phosphate = a 1-acyl-sn-glycero-3-phosphate + phosphate [RHEA:34075]
Member: phosphate acyltransferase (EC 2.3.1.274). Genes: plsX (C4B24_00415, A0A4R0XMU5)
  a fatty acyl-[ACP] + phosphate = an acyl phosphate + holo-[ACP] [RHEA:42292]
